# Arginine and proline metabolism - Pseudanabaena galeata
KEGG pathway pgx00330
Organism: Pseudanabaena galeata (Prokaryotes > Bacteria > Cyanobacteriota > Pseudanabaena)
The steps and any description are KEGG's general ones. This genome's genes are matched to them by orthology.
Only part of this genome's gene assignments is listed here.
Class: Metabolism > Amino acid metabolism

Proline biosynthesis, glutamate => proline (module M00015, complete in this genome)
(1) L-Glutamate => L-Glutamyl 5-phosphate. ATP + L-Glutamate <=> ADP + L-Glutamyl 5-phosphate (R00239, EC 2.7.2.11). Catalysed by glutamate 5-kinase: proB (OA858_07900).
(2) L-Glutamyl 5-phosphate => L-Glutamate 5-semialdehyde. Reaction R03313.
(3) L-Glutamate 5-semialdehyde <=> (S)-1-Pyrroline-5-carboxylate. L-Glutamate 5-semialdehyde <=> (S)-1-Pyrroline-5-carboxylate + H2O (R03314). Non-enzymatic.
(4) (S)-1-Pyrroline-5-carboxylate <=> L-Proline. L-Proline + NADP+ <=> (S)-1-Pyrroline-5-carboxylate + NADPH + H+ (R01251, EC 1.5.1.2). Catalysed by pyrroline-5-carboxylate reductase: proC (OA858_18335).

Proline degradation, proline => glutamate (module M00970, complete in this genome)
(1) L-Proline => (S)-1-Pyrroline-5-carboxylate. L-Proline + Quinone <=> (S)-1-Pyrroline-5-carboxylate + Hydroquinone (R01253, EC 1.5.5.2). Catalysed by RHH-type transcriptional regulator, proline utilization regulon repressor / proline dehydrogenase / delta 1-pyrroline-5-carboxylate dehydrogenase: pruA (OA858_21500).
(2) (S)-1-Pyrroline-5-carboxylate <=> L-Glutamate 5-semialdehyde. L-Glutamate 5-semialdehyde <=> (S)-1-Pyrroline-5-carboxylate + H2O (R03314). Non-enzymatic.
(3) L-Glutamate 5-semialdehyde => L-Glutamate. L-Glutamate 5-semialdehyde + NADP+ + H2O <=> L-Glutamate + NADPH + H+ (R13148, EC 1.2.1.88). Catalysed by RHH-type transcriptional regulator, proline utilization regulon repressor / proline dehydrogenase / delta 1-pyrroline-5-carboxylate dehydrogenase: pruA.

Further reactions
* L-Arginine => Agmatine. L-Arginine <=> Agmatine + CO2 (R00566, EC 4.1.1.19). Catalysed by arginine decarboxylase: speA (OA858_06155).
* N4-Acetylaminobutanal => 4-Acetamidobutanoate. N4-Acetylaminobutanal + NAD+ + H2O <=> 4-Acetamidobutanoate + NADH + H+ (R05050, EC 1.2.1.3). Catalysed by aldehyde dehydrogenase (NAD+): OA858_12395.
* (S)-1-Pyrroline-5-carboxylate <=> L-Proline. L-Proline + NAD+ <=> (S)-1-Pyrroline-5-carboxylate + NADH + H+ (R01248, EC 1.5.1.2). Catalysed by pyrroline-5-carboxylate reductase: proC.
* L-Arginine => L-Ornithine. L-Arginine + 2 H2O <=> L-Ornithine + CO2 + 2 Ammonia (R13308, EC 3.5.3.27). Catalysed by arginine dihydrolase / ornithine cyclodeaminase: OA858_04845.
* N-Carbamoylputrescine => Putrescine. N-Carbamoylputrescine + H2O <=> Putrescine + CO2 + Ammonia (R01152, EC 3.5.1.53). Catalysed by N-carbamoylputrescine amidase: aguB (OA858_03830).
* 4-Aminobutyraldehyde => 4-Aminobutanoate. 4-Aminobutyraldehyde + NADP+ + H2O <=> 4-Aminobutanoate + NADPH + H+ (R01986, EC 1.2.1.3). Catalysed by aldehyde dehydrogenase (NAD+): OA858_12395.
* 4-Aminobutyraldehyde => 4-Aminobutanoate. 4-Aminobutyraldehyde + NAD+ + H2O <=> 4-Aminobutanoate + NADH + H+ (R02549, EC 1.2.1.3). Catalysed by aldehyde dehydrogenase (NAD+): OA858_12395.
* L-Glutamate 5-semialdehyde => L-Glutamate. L-Glutamate 5-semialdehyde + NAD+ + H2O <=> L-Glutamate + NADH + H+ (R00245, EC 1.2.1.88). Catalysed by RHH-type transcriptional regulator, proline utilization regulon repressor / proline dehydrogenase / delta 1-pyrroline-5-carboxylate dehydrogenase: pruA.
* (S)-1-Pyrroline-5-carboxylate => L-Glutamate. (S)-1-Pyrroline-5-carboxylate + NAD+ + 2 H2O <=> L-Glutamate + NADH + H+ (R00707, EC 1.2.1.88). Catalysed by RHH-type transcriptional regulator, proline utilization regulon repressor / proline dehydrogenase / delta 1-pyrroline-5-carboxylate dehydrogenase: pruA.
* L-1-Pyrroline-3-hydroxy-5-carboxylate => Hydroxyproline. Hydroxyproline + NAD+ <=> L-1-Pyrroline-3-hydroxy-5-carboxylate + NADH + H+ (R03291, EC 1.5.1.2). Catalysed by pyrroline-5-carboxylate reductase: proC.
* L-1-Pyrroline-3-hydroxy-5-carboxylate => Hydroxyproline. Hydroxyproline + NADP+ <=> L-1-Pyrroline-3-hydroxy-5-carboxylate + NADPH + H+ (R03293, EC 1.5.1.2). Catalysed by pyrroline-5-carboxylate reductase: proC.
* L-4-Hydroxyglutamate semialdehyde => L-erythro-4-Hydroxyglutamate. L-erythro-4-Hydroxyglutamate + NADH + H+ <=> L-4-Hydroxyglutamate semialdehyde + NAD+ + H2O (R05051, EC 1.2.1.88). Catalysed by RHH-type transcriptional regulator, proline utilization regulon repressor / proline dehydrogenase / delta 1-pyrroline-5-carboxylate dehydrogenase: pruA.
* L-1-Pyrroline-3-hydroxy-5-carboxylate => L-erythro-4-Hydroxyglutamate. L-1-Pyrroline-3-hydroxy-5-carboxylate + NAD+ + 2 H2O <=> L-erythro-4-Hydroxyglutamate + NADH + H+ (R04444, EC 1.2.1.88). Catalysed by RHH-type transcriptional regulator, proline utilization regulon repressor / proline dehydrogenase / delta 1-pyrroline-5-carboxylate dehydrogenase: pruA.
* L-1-Pyrroline-3-hydroxy-5-carboxylate => L-erythro-4-Hydroxyglutamate. L-1-Pyrroline-3-hydroxy-5-carboxylate + NADP+ + 2 H2O <=> L-erythro-4-Hydroxyglutamate + NADPH + H+ (R04445, EC 1.2.1.88). Catalysed by RHH-type transcriptional regulator, proline utilization regulon repressor / proline dehydrogenase / delta 1-pyrroline-5-carboxylate dehydrogenase: pruA.
* L-Ornithine <=> L-Proline. L-Ornithine <=> L-Proline + Ammonia (R00671, EC 4.3.1.12). Catalysed by arginine dihydrolase / ornithine cyclodeaminase: OA858_04845.
* Peptide => L-Proline. Peptide + H2O <=> L-Proline + Peptide (R00135, EC 3.4.11.5). Catalysed by proline iminopeptidase: pip (OA858_13620).

Modules complete in this genome
* Proline biosynthesis, glutamate => proline (M00015)
* Proline degradation, proline => glutamate (M00970)
